Type IV secretion system in Leclercia adecarboxylata USDA-ARS-USMARC-60222

Genome GCF_001518835.1 (Gammaproteobacteria); 1 of 18 orthologous groups present.

- TraF, Type IV secretion/DNA transfer system protease TraF (COG4959): APT61_RS05790 (WP_032613177.1, 324 aa)
Not found in this genome: VirB1 (COG6031), VirB2 (COG3838), VirB3 (COG3702), VirB4 (COG3451), VirB5 (COG6032), VirB6 (COG3704), VirB7 (COG6033), VirB8 (COG3736), VirB9 (COG3504), VirB10 (COG2948), VirB11 (COG0630), VirD2 (COG3843), VirD4 (COG3505), VirJ (COG3946), TrbD (COG5268), TrbF (COG3701), TrbL (COG3846)
